Polyamine metabolism > spermidine/spermine
Chondrus crispus, MapMan bin assignment (Mercator4 X4, Ensembl Plants 39)

Identifier: 8.2
Parent bin: Polyamine metabolism
Child terms with annotated genes: Polyamine metabolism > spermidine/spermine > synthesis (2)

Polyamine metabolism > spermidine/spermine > synthesis (2):
- CHC_T00002289001 (hypothetical protein)
- CHC_T00002455001 (hypothetical protein)
